L-cysteine biosynthesis in Bradyrhizobium icense

Class: Amino-acid biosynthesis. Proteins placed by automatic annotation (unreviewed entries).

Sub-pathway: L-cysteine from L-serine
Step 1 of 2: serine O-acetyltransferase (EC 2.3.1.30). Genes: LMTR13_04070 (A0A1B1U9N7), LMTR13_16105 (A0A1B1UFB7)
  L-serine + acetyl-CoA = O-acetyl-L-serine + CoA [RHEA:24560]
Step 2 of 2: cysteine synthase (EC 2.5.1.47). Genes: LMTR13_19710 (A0A1B1UH25)
  O-acetyl-L-serine + hydrogen sulfide = L-cysteine + acetate [RHEA:14829]
